A KEGG organism pathway
Organism: Agromyces badenianii (Prokaryotes > Bacteria > Actinomycetota > Agromyces)
Derived from the reference map by orthology, which does not show that the pathway is active here.
Only part of this genome's gene assignments is listed here.

[Reactions]
- L-Methionine => S-Adenosyl-L-methionine. Orthophosphate + Diphosphate + S-Adenosyl-L-methionine <=> ATP + L-Methionine + H2O (R00177, EC 2.5.1.6). Catalysed by S-adenosylmethionine synthetase: DCE93_08090.
- cis-beta-D-Glucosyl-2-hydroxycinnamate => cis-2-Hydroxycinnamate. cis-beta-D-Glucosyl-2-hydroxycinnamate + H2O <=> cis-2-Hydroxycinnamate + D-Glucose (R04998, EC 3.2.1.21). Catalysed by beta-glucosidase: DCE93_01125, DCE93_01875, DCE93_08985.
- 3-Dehydroshikimate => 3,5-Dehydroshikimate. 3-Dehydroshikimate + NADP+ <=> 3,5-Dehydroshikimate + NADPH + H+ (R12885, EC 1.1.1.25). Catalysed by shikimate dehydrogenase: DCE93_13335.

The pathway described above: Biosynthesis of various plant secondary metabolites - Agromyces badenianii
KEGG pathway agm00999
Class: Metabolism > Biosynthesis of other secondary metabolites
